# LOC105048425 targets

Organism: Elaeis guineensis
Source: PlantRegMap
Method: promoter scan with the factor's binding motif, no further support

Genes with the motif in their promoter (254):
clpP, LOC105031950, LOC105031980, LOC105032247, LOC105032248, LOC105032256, LOC105032300, LOC105032603, LOC105032732, LOC105033366, LOC105033410, LOC105033509, LOC105033569, LOC105033595, LOC105033767, LOC105033806, LOC105033889, LOC105033989, LOC105034122, LOC105034267, LOC105034338, LOC105034426, LOC105034447, LOC105034463, LOC105034490,
LOC105034590, LOC105034603, LOC105034628, LOC105034792, LOC105035607, LOC105035646, LOC105035650, LOC105035690, LOC105035735, LOC105035739, LOC105035878, LOC105035879, LOC105035984, LOC105036015, LOC105036167, LOC105036315, LOC105036665, LOC105037296, LOC105037304, LOC105037426, LOC105037687, LOC105037850, LOC105038467, LOC105038523, LOC105038852,
LOC105039077, LOC105039346, LOC105039385, LOC105039444, LOC105039531, LOC105039624, LOC105039724, LOC105039872, LOC105039873, LOC105039974, LOC105040061, LOC105040159, LOC105040225, LOC105040366, LOC105040367, LOC105040375, LOC105040488, LOC105040541, LOC105040595, LOC105040683, LOC105041033, LOC105041303, LOC105041450, LOC105041493, LOC105041591,
LOC105041635, LOC105041769, LOC105041771, LOC105041900, LOC105041912, LOC105041927, LOC105041999, LOC105042198, LOC105042279, LOC105042295, LOC105042371, LOC105042467, LOC105042601, LOC105042673, LOC105042804, LOC105042825, LOC105043413, LOC105043473, LOC105043597, LOC105043675, LOC105043723, LOC105043773, LOC105044150, LOC105044244, LOC105044801,
LOC105044825, LOC105044856, LOC105044880, LOC105044896, LOC105045043, LOC105045495, LOC105045604, LOC105045697, LOC105045748, LOC105045750, LOC105045751, LOC105045813, LOC105045853, LOC105045922, LOC105045968, LOC105046194, LOC105046628, LOC105046641, LOC105046671, LOC105046989, LOC105047159, LOC105047287, LOC105047311, LOC105047320, LOC105047331,
LOC105047421, LOC105047463, LOC105047466, LOC105047468, LOC105047529, LOC105047649, LOC105047657, LOC105047915, LOC105048164, LOC105048224, LOC105048608, LOC105048719, LOC105048791, LOC105048944, LOC105049093, LOC105049122, LOC105049183, LOC105049224, LOC105049311, LOC105049336, LOC105049588, LOC105049596, LOC105049672, LOC105049695, LOC105049885,
LOC105050217, LOC105050332, LOC105050599, LOC105050721, LOC105051241, LOC105051249, LOC105051255, LOC105051287, LOC105051333, LOC105051393, LOC105051427, LOC105051507, LOC105051594, LOC105051623, LOC105051720, LOC105051800, LOC105051850, LOC105051978, LOC105052220, LOC105052289, LOC105052426, LOC105052439, LOC105052484, LOC105052535, LOC105052681,
LOC105052877, LOC105052933, LOC105052981, LOC105053120, LOC105053245, LOC105053312, LOC105053377, LOC105053507, LOC105053658, LOC105054080, LOC105054173, LOC105054240, LOC105054255, LOC105054288, LOC105054504, LOC105054712, LOC105054767, LOC105055063, LOC105055128, LOC105055302, LOC105055343, LOC105055494, LOC105055650, LOC105055672, LOC105055691,
LOC105056282, LOC105056442, LOC105056541, LOC105056691, LOC105056927, LOC105056962, LOC105057121, LOC105057163, LOC105057210, LOC105057243, LOC105057246, LOC105057331, LOC105057377, LOC105057381, LOC105057416, LOC105057512, LOC105057537, LOC105057613, LOC105057731, LOC105057734, LOC105057964, LOC105058067, LOC105058144, LOC105058274, LOC105058315,
LOC105058383, LOC105058450, LOC105058552, LOC105058747, LOC105058756, LOC105058943, LOC105058945, LOC105059147, LOC105059186, LOC105059227, LOC105059468, LOC105059547, LOC105059628, LOC105059642, LOC105059799, LOC105059849, LOC105059881, LOC105059956, LOC105060198, LOC105060231, LOC105060466, LOC105060844, LOC105060878, LOC105060907, LOC105061132,
LOC105061386, psbB, TRNAG-UCC, TRNAL-CAG

Product: transcription factor MYB2
